# Cysteine and methionine metabolism - Marinitoga aeolica
KEGG pathway maeo00270
Organism: Marinitoga aeolica (Prokaryotes > Bacteria > Thermotogota > Marinitoga)
Projected from a reference pathway through KEGG orthologs, so not all of it need apply to this organism.
Only part of this genome's gene assignments is listed here.
Class: Metabolism > Amino acid metabolism

[Reactions]
S-Adenosylmethioninamine => 5'-Methylthioadenosine. S-Adenosylmethioninamine + Putrescine <=> 5'-Methylthioadenosine + Spermidine (R01920, EC 2.5.1.16). Catalysed by spermidine synthase: speE (JRV97_03230).
5'-Methylthioadenosine => S-Methyl-5-thio-D-ribose 1-phosphate. 5'-Methylthioadenosine + Orthophosphate <=> Adenine + S-Methyl-5-thio-D-ribose 1-phosphate (R01402, EC 2.4.2.28). Catalysed by purine-nucleoside/S-methyl-5'-thioadenosine phosphorylase / adenosine deaminase: pgeF (JRV97_06395).
S-Methyl-5-thio-D-ribose 1-phosphate <=> S-Methyl-5-thio-D-ribulose 1-phosphate (R04420, EC 5.3.1.23). Catalysed by methylthioribose-1-phosphate isomerase: mtnA (JRV97_07870).
2-Oxobutanoate <=> (S)-2-Aminobutanoate. (S)-2-Aminobutanoate + 2-Oxoglutarate <=> 2-Oxobutanoate + L-Glutamate (R10991, EC 2.6.1.42). Catalysed by branched-chain amino acid aminotransferase: JRV97_10390.
3-Sulfino-L-alanine => 3-Sulfinylpyruvate. 3-Sulfino-L-alanine + 2-Oxoglutarate <=> 3-Sulfinylpyruvate + L-Glutamate (R02619, EC 2.6.1.1). Catalysed by aspartate aminotransferase: JRV97_08725.
L-Cysteine <=> Mercaptopyruvate. L-Cysteine + 2-Oxoglutarate <=> Mercaptopyruvate + Glutamate (R00896, EC 2.6.1.1). Catalysed by aspartate aminotransferase: JRV97_08725.
L-Cysteate <=> 3-Sulfopyruvate. L-Cysteate + 2-Oxoglutarate <=> 3-Sulfopyruvate + L-Glutamate (R02433, EC 2.6.1.1). Catalysed by aspartate aminotransferase: JRV97_08725.
L-Serine => Dehydroalanine. L-Serine <=> Dehydroalanine + H2O (R00590, EC 4.3.1.17). Catalysed by L-serine dehydratase: sdaAB (JRV97_04775), sdaAA (JRV97_04780).
